MMR

Organism: Xenopus tropicalis
Source: Reactome R-XTR-5358508; GO: mismatch repair (GO:0006298)

Inferred computationally, by protein orthology, from the curated human pathway; names of forms and residue numbers follow that pathway's proteins.

References, PMID: 23572416, 20725617, 23545421, 10072354, 18157157, 16464007, 19138690

Parent pathway: DNA Repair
Contains the pathways:
- Mismatch repair (MMR) directed by MSH2:MSH3 (MutSbeta)
- Mismatch repair (MMR) directed by MSH2:MSH6 (MutSalpha)

Participating genes (sub-pathways included) (4): lig1, msh2, msh3, msh6